A KEGG organism pathway
Organism: Leucoraja erinaceus (little skate) (Eukaryotes > Animals > other Vertebrates > Cartilaginous fishes)
Derived from the reference map by orthology, which does not show that the pathway is active here.

[Genes]
ide (129703913): insulin-degrading enzyme isoform X1 [K01408; EC 3.4.24.56]
129711535: tumor necrosis factor receptor superfamily member 14 [K05152]
129711587: tumor necrosis factor receptor superfamily member 14 [K05152]
129711746: tumor necrosis factor receptor superfamily member 14 [K05152]
129711747: tumor necrosis factor receptor superfamily member 14 [K05152]
129711750: tumor necrosis factor receptor superfamily member 14 [K05152]
129714666: tumor necrosis factor receptor superfamily member 14 [K05152]
nectin1b (129712274): nectin cell adhesion molecule 1b isoform X1 [K06081]
129715269: poliovirus receptor-related protein 1 [K06081]
itga5 (129714792): LOW QUALITY PROTEIN: integrin alpha-5 [K06484]
129710216: integrin beta 3 [K06493]
129694155: poliovirus receptor-related protein 2 [K06531]
129694764: poliovirus receptor-related protein 2 [K06531]
igf2r (129699544): LOW QUALITY PROTEIN: cation-independent mannose-6-phosphate receptor [K06564]
129693762: paired immunoglobulin-like type 2 receptor [K15411]

Name of this pathway: Virion - Herpesvirus - Leucoraja erinaceus (little skate)
KEGG pathway leri03266
Class: Genetic Information Processing > Information processing in viruses
